Aromatic Compound degradation in Rubrimonas cliftonensis DSM 15345
Subsystem of EMBL GEMs Rubrimonas cliftonensis DSM 15345, a genome-scale metabolic model of Rubrimonas cliftonensis DSM 15345. It holds 4 reactions and 1 gene.
The model file names no subsystems; reactions are grouped by the subsystem or pathway that their identifiers have in BiGG, VMH, KEGG or MetaCyc, so a group may be only a fragment of its pathway.

- CoA + 4 H+ + O-Succinylbenzoyl-CoA <-> Succinyl-CoA + Benzoyl-CoA in the cytosol. Benzoylsuccinyl-CoA thiolase, no gene assigned.
- 4 H+ + Succinyl-CoA + Benzoate <-> Succinate + Benzoyl-CoA in the cytosol. Succinyl:benzoate CoA transferase, no gene assigned.
- H2O + NAD+ + Benzaldehyde -> 2 H+ + NADH + Benzoate in the cytosol. Benzaldehyde dehydrogenase (EC 1.2.1.29), encoded by WP_093256238.1.
- H2O + NAD+ + 4-Hydroxybenzaldehyde -> 4-Hydroxybenzoate + 2 H+ + NADH in the cytosol. VNDH 2 (EC 1.2.1.64), encoded by WP_093256238.1.